C5-Branched dibasic acid metabolism - Paenibacillus lutimineralis
KEGG pathway plut00660
Organism: Paenibacillus lutimineralis (Prokaryotes > Bacteria > Bacilli > Paenibacillus)
Projected from a reference pathway through KEGG orthologs, so not all of it need apply to this organism.
Class: Metabolism > Carbohydrate metabolism

## Isoleucine biosynthesis, pyruvate => 2-oxobutanoate (module M00535, partly present)
Step 1: Pyruvate => (R)-2-Methylmalate. Reaction R07399. No gene is listed for this step.
Step 2: (R)-2-Methylmalate <=> 2-Methylmaleate. (R)-2-Methylmalate <=> 2-Methylmaleate + H2O (R03896, EC 4.2.1.35). Catalysed by 3-isopropylmalate/(R)-2-methylmalate dehydratase large subunit: leuC (EI981_10705); 3-isopropylmalate/(R)-2-methylmalate dehydratase small subunit: leuD (EI981_10710).
Step 3: 2-Methylmaleate <=> D-erythro-3-Methylmalate. 2-Methylmaleate + H2O <=> D-erythro-3-Methylmalate (R03898, EC 4.2.1.35). Catalysed by 3-isopropylmalate/(R)-2-methylmalate dehydratase large subunit: leuC; 3-isopropylmalate/(R)-2-methylmalate dehydratase small subunit: leuD.
Step 4: D-erythro-3-Methylmalate <=> 2-Oxobutanoate. 2-Oxobutanoate + CO2 + NADH + H+ <=> D-erythro-3-Methylmalate + NAD+ (R00994, EC 1.1.1.85). Catalysed by 3-isopropylmalate dehydrogenase: leuB (EI981_21120).

## Further reactions
* Pyruvate => (S)-2-Acetolactate. (S)-2-Acetolactate + CO2 <=> 2 Pyruvate (R00226, EC 2.2.1.6). Catalysed by acetolactate synthase I/II/III large subunit: EI981_12600, ilvB (EI981_21150); acetolactate synthase I/III small subunit: ilvN (EI981_21145).
* Itaconate <=> Itaconyl-CoA. ATP + Itaconate + CoA <=> ADP + Orthophosphate + Itaconyl-CoA (R02404, EC 6.2.1.5). Catalysed by succinyl-CoA synthetase alpha subunit: sucD (EI981_17890); succinyl-CoA synthetase beta subunit: EI981_17895.

## Compounds on the reference map, across all species
Pyruvate; Acetyl-CoA; L-Glutamate; 2-Oxoglutarate; Acetate; Glyoxylate; Propanoyl-CoA; 2-Oxobutanoate; cis-Aconitate; Itaconate; Itaconyl-CoA; 4-Methylene-L-glutamate; (R)-Acetoin; (3S)-Citramalyl-CoA; 4-Methylene-L-glutamine; Mesaconate; 2-Methylmaleate; trans-Aconitate; (R)-2-Methylmalate; (S)-2-Methylmalate; 2-Hydroxyglutarate; Propanoyl phosphate; L-threo-3-Methylaspartate; (S)-2-Acetolactate; L-erythro-3-Methylmalyl-CoA; 2-Methylfumaryl-CoA; L-threo-3-Methylmalate; Methyloxaloacetate; D-threo-3-Methylmalate; D-erythro-3-Methylmalate; Parapyruvate; 4-Hydroxy-4-methylglutamate; 4-Methylene-2-oxoglutarate; 4-Methyl-L-glutamate; 2-Hydroxyparaconate

## Related pathways
* Glycolysis / Gluconeogenesis; Citrate cycle (TCA cycle); Alanine, aspartate and glutamate metabolism; Valine, leucine and isoleucine biosynthesis; Pyruvate metabolism; Propanoate metabolism; Nicotinate and nicotinamide metabolism
